# Lipid metabolism > lipid degradation > sphingolipid degradation > sphingosine kinase

Organism: Phyllostachys edulis
Source: MapMan bin assignment (PLAZA 5.0)

Genes assigned to this bin (4):
PH02Gene36675, PH02Gene06998, PH02Gene24964, PH02Gene27083

Identifier: 5.7.5.3
Parent bin: Lipid metabolism > lipid degradation > sphingolipid degradation
